Glycerol degradation via glycerol kinase pathway in Salinadaptatus halalkaliphilus

Class: Polyol metabolism. Proteins placed by automatic annotation (unreviewed entries).

Sub-pathway: sn-glycerol 3-phosphate from glycerol
Step 1 of 1: glycerol kinase (EC 2.7.1.30). Genes: glpK (D8Y22_08170, A0A4S3TPN5)
  glycerol + ATP = sn-glycerol 3-phosphate + ADP + H(+) [RHEA:21644]

Sub-pathway: glycerone phosphate from sn-glycerol 3-phosphate (anaerobic route)
Step 1 of 1: glycerol-3-phosphate dehydrogenase (EC 1.1.5.3). Genes: glpA (D8Y22_08175, A0A4S3TLV6)
  a quinone + sn-glycerol 3-phosphate = dihydroxyacetone phosphate + a quinol [RHEA:18977]
